UMP biosynthesis via de novo pathway in Roseovarius atlanticus

Class: Pyrimidine metabolism. Proteins placed by automatic annotation (unreviewed entries).

Sub-pathway: (S)-dihydroorotate from bicarbonate
Step 1 of 3: carbamoyl-phosphate synthase (glutamine-hydrolyzing) (EC 6.3.5.5); glutaminase (EC 3.5.1.2). Genes: carA (XM53_03335, A0A0T5P0V3)
  hydrogencarbonate + L-glutamine + 2 ATP + H2O = carbamoyl phosphate + L-glutamate + 2 ADP + phosphate + 2 H(+) [RHEA:18633]
  L-glutamine + H2O = L-glutamate + NH4(+) [RHEA:15889]
Step 1 of 3: carbamoyl-phosphate synthase (glutamine-hydrolyzing) (EC 6.3.5.5); carbamoyl-phosphate synthase (ammonia) (EC 6.3.4.16). Genes: carB (XM53_15805, A0A0T5NR92)
  hydrogencarbonate + L-glutamine + 2 ATP + H2O = carbamoyl phosphate + L-glutamate + 2 ADP + phosphate + 2 H(+) [RHEA:18633]
  hydrogencarbonate + NH4(+) + 2 ATP = carbamoyl phosphate + 2 ADP + phosphate + 2 H(+) [RHEA:18029]
Step 2 of 3: aspartate carbamoyltransferase (EC 2.1.3.2). Genes: pyrB (XM53_08120, A0A0T5NVZ9)
  carbamoyl phosphate + L-aspartate = N-carbamoyl-L-aspartate + phosphate + H(+) [RHEA:20013]
Step 3 of 3: dihydroorotase (EC 3.5.2.3). Genes: pyrC (XM53_02175, A0A0T5P078)
  (S)-dihydroorotate + H2O = N-carbamoyl-L-aspartate + H(+) [RHEA:24296]

Sub-pathway: orotate from (S)-dihydroorotate (quinone route)
Step 1 of 1: dihydroorotate dehydrogenase (quinone) (EC 1.3.5.2). Genes: XM53_19490 (A0A0T5NPV9)
  (S)-dihydroorotate + a quinone = orotate + a quinol [RHEA:30187]

Sub-pathway: UMP from orotate
Step 1 of 2: orotate phosphoribosyltransferase (EC 2.4.2.10). Genes: pyrE (XM53_02180, A0A0T5P0N5)
  orotidine 5'-phosphate + diphosphate = orotate + 5-phospho-alpha-D-ribose 1-diphosphate [RHEA:10380]
Step 2 of 2: orotidine-5'-phosphate decarboxylase (EC 4.1.1.23). Genes: pyrF (XM53_11180, A0A0T5NUK5)
  orotidine 5'-phosphate + H(+) = UMP + CO2 [RHEA:11596]
